Organism: Paraburkholderia monticola. Proteins placed by automatic annotation (unreviewed entries).

Sub-pathway: D-ribose 5-phosphate from beta-D-ribopyranose
Step 2 of 2: ribokinase (EC 2.7.1.15). Genes: rbsK (CI15_19265, A0A149PNK2)
  D-ribose + ATP = D-ribose 5-phosphate + ADP + H(+) [RHEA:13697]

Not placed at a step:
Member: deoxyribokinase (EC 2.7.1.229). Genes: deoK (CI15_29955, A0A149PE31)
  2-deoxy-D-ribose + ATP = 2-deoxy-D-ribose 5-phosphate + ADP + H(+) [RHEA:30871]

Pathway: D-ribose degradation (carbohydrate metabolism) in Paraburkholderia monticola.
